EMBL GEMs Alicyclobacillus kakegawensis NBRC 103104, a genome-scale metabolic model of Alicyclobacillus kakegawensis NBRC 103104: subsystems with one or two reactions
The model file names no subsystems; reactions are grouped by the subsystem or pathway that their identifiers have in BiGG, VMH, KEGG or MetaCyc, so a group may be only a fragment of its pathway.

1. Dehydrogluconokinase, EC 2.7.1.13
   ATP + 2 H+ + 2-Dehydro-D-gluconate → ADP + 6-Phospho-2-dehydro-D-gluconate  (cytosol)
   Genes: WP_067934211.1
2. Phosphogluconate 2 dehydrogenase, EC 1.1.1.43
   NADPH + 6-Phospho-2-dehydro-D-gluconate ⇌ 6-Phospho-D-gluconate + 2 H+ + NADP+  (cytosol)
   Genes: WP_067931881.1
Subsystem: Glycolysis

1. 2 succinyl 6 hydroxy 2 4 cyclohexadiene 1 carboxylate synthase, EC 2.2.1.9, 2.5.1.64, 4.1.1.71
   2-Oxoglutarate + H+ + Isochorismate → 2-Succinyl-6-hydroxy-2,4-cyclohexadiene-1-carboxylate + CO2 + Pyruvate  (cytosol)
   Genes: WP_067934349.1
Subsystem: Ubiquinone and other terpenoid-quinone biosynthesis

1. 3-oxoadipyl-CoA thiolase, EC 2.3.1.174
   CoA + 3-Oxoadipyl-CoA → Acetyl-CoA + Succinyl-CoA  (cytosol)
   Genes: WP_067931954.1 or WP_067932263.1 or WP_067933916.1 or WP_067936544.1
Subsystem: Benzoate degradation

1. Acetyl-CoA synthase (propionate), EC 6.2.1.17
   ATP + CoA + Propionate (n-C3:0) → AMP + Propanoyl-CoA + Diphosphate  (cytosol)
   Genes: WP_067932878.1
Subsystem: Propanoate metabolism

1. Adenylate kinase (d form)
   DAMP + DATP ⇌ 2 DADP  (cytosol)
   Genes: WP_067934861.1
2. Sulfate adenylyltransferase, EC 2.7.7.4
   ATP + H+ + Sulfate → Adenosine 5'-phosphosulfate + Diphosphate  (cytosol)
   Genes: WP_067935359.1
Subsystem: Nucleotides

1. Acetamide transport, extracellular
   Acetamide [extracellular space] ⇌ Acetamide [cytosol]
Subsystem: Transport of unknown mechanism

1. 4 amino 5 hydroxymethyl 2 methylpyrimidine synthetase
   5-amino-1-(5-phospho-D-ribosyl)imidazole + H2O → 4-Amino-5-hydroxymethyl-2-methylpyrimidine + Glycolaldehyde + 0.5 O2 + Phosphate  (cytosol)
   Genes: WP_067934975.1
2. Biotin synthase, EC 2.8.1.6
   Dethiobiotin + 2 Sulfur → Biotin + H+ + Hydrogen sulfide  (cytosol)
   Genes: WP_067934680.1
Subsystem: Coenzymes and prosthetic groups

1. Phosphoribosylaminoimidazole carboxylase  ATP dependent
   5-amino-1-(5-phospho-D-ribosyl)imidazole + ATP + CO2 + H2O → 5-amino-1-(5-phospho-D-ribosyl)imidazole-4-carboxylate + ADP + 2 H+ + Phosphate  (cytosol)
   Genes: WP_067934395.1 and WP_067934397.1
Subsystem: Purine metabolism (De novo)

1. D-alanine transaminase, EC 2.6.1.21
   2-Oxoglutarate + D-Alanine ⇌ D-Glutamate + Pyruvate  (cytosol)
   Genes: WP_083520856.1
Subsystem: Stickland Reaction

1. Alcohol dehydrogenase Propanal, EC 1.1.1.202
   H+ + NADH + Propanal ⇌ NAD+ + 1-Propanol  (cytosol)
Subsystem: 1 2 Propanediol Catabolism

1. Aldehyde dehydrogenase  formaldehyde  NAD, EC 1.2.1.46
   Formaldehyde + H2O + NAD+ → Formate + 2 H+ + NADH  (cytosol)
   Genes: WP_067933361.1 or WP_067933912.1
Subsystem: Redox Metabolism

1. Aldehyde dehydrogenase (indole-3-acetaldehyde, NAD), EC 1.2.1.3
   H2O + NAD+ + Indole 3 acetaldehyde → 2 H+ + NADH + Indole 3 acetate  (cytosol)
2. Tryptophan transaminase, EC 2.6.1.27
   2-Oxoglutarate + L-Tryptophan ⇌ L-Glutamate + Indolepyruvate  (cytosol)
   Genes: WP_067926429.1 or WP_083520733.1
Subsystem: Tryptophan metabolism

1. B alanine pyruvate aminotransferase, EC 2.6.1.18
   Beta-Alanine + Pyruvate ⇌ L-Alanine + Malonate semialdehyde  (cytosol)
Subsystem: beta-Alanine metabolism

1. Adenosine 5'-phosphosulfate reductase;, EC 1.8.4.10
   Adenosine 5'-phosphosulfate + Reduced thioredoxin → AMP + 2 H+ + Sulfite + Oxidized thioredoxin  (cytosol)
   Genes: WP_083521207.1
2. FMNH2 dependent monooxygenase
   Reduced FMN + O2 + Taurine → Aminoacetaldehyde + FMN + H+ + H2O + Sulfite  (cytosol)
   Genes: WP_067935685.1
Subsystem: Sulfur metabolism

1. Aspartate 4-decarboxylase, EC 4.1.1.12
   L-Aspartate + H+ → L-Alanine + CO2  (cytosol)
   Genes: WP_083520834.1
Subsystem: Alanine, aspartate and glutamate metabolism

1. Betaine-aldehyde dehydrogenase, EC 1.2.1.8
   Betaine aldehyde + H2O + NADP+ → Glycine betaine + 2 H+ + NADPH  (cytosol)
2. CHOLINE-SULFATASE-RXN, EC 3.1.6.6
   H2O + Choline sulfate → Choline + H+ + Sulfate  (cytosol)
   Genes: WP_083521176.1
Subsystem: Alternate Carbon and Nitrogen source, Amines and Polyamines Metabolism

1. Beta-glucosidase, EC 3.2.1.74
   H2O + Cellobiose → 2 D-Glucose  (cytosol)
   Genes: WP_067935624.1
Subsystem: Starch and sucrose metabolism

1. R R  butanediol dehydrogenase, EC 1.1.1.4
   NAD+ + R R 2 3 Butanediol ⇌ H+ + NADH + R Acetoin  (cytosol)
   Genes: WP_067933277.1
2. HCO3 equilibration reaction, EC 4.2.1.1
   CO2 + H2O ⇌ H+ + Bicarbonate  (cytosol)
   Genes: WP_067934448.1 (can also be spontaneous)
Subsystem: Butanoate metabolism

1. Celluase
   2 H2O + Cellulose (n=6 repeating units) → 3 Cellobiose  (cytosol)
Subsystem: Cellulose Metabolism

1. Cyanophycinase
   2 H2O + Cyanophycin (multi-Larginyl-poli [L--aspartic acid]) polimer (n+2) → L-Arginine + L-Aspartate + Cyanophycin (multi-Larginyl-poli [L--aspartic acid]) polimer (n)  (cytosol)
   Genes: WP_067933482.1
2. Cyanophycin sinthetase
   L-Arginine + L-Aspartate + 2 ATP + Cyanophycin (multi-Larginyl-poli [L--aspartic acid]) polimer (n) → 2 ADP + 2 H+ + 2 Phosphate + Cyanophycin (multi-Larginyl-poli [L--aspartic acid]) polimer (n+2)  (cytosol)
   Genes: WP_067933484.1
Subsystem: cyanophycin metabolism

1. Menauinol oxidase  72 protons
   4 H+ [cytosol] + 0.5 O2 [cytosol] + Menaquinol 7 [cytosol] → H2O [cytosol] + 4 H+ [extracellular space] + Menaquinone 7 [cytosol]
   Genes: WP_067932870.1 and WP_067934422.1 and WP_067934667.1 and WP_083521139.1
2. FMN reductase  NADPH dependent
   FMN + H+ + NADPH → NADP+ + Flavin mononucleotide reduced  (cytosol)
   Genes: WP_067931685.1
Subsystem: Membrane bioenergetics

1. 2-dehydro-3-deoxy-D-gluconate transport via proton symport, reversible
   2-Dehydro-3-deoxy-D-gluconate [extracellular space] + H+ [extracellular space] ⇌ 2-Dehydro-3-deoxy-D-gluconate [cytosol] + H+ [cytosol]
   Genes: WP_067934476.1
2. D sorbitol transport in via proton symport
   H+ [extracellular space] + D-Sorbitol [extracellular space] → H+ [cytosol] + D-Sorbitol [cytosol]
Subsystem: Secondary transporters

1. Dihydroneopterin aldolase
   Dihydroneopterin → Glycolaldehyde + 2 Amino 4 hydroxy 6 hydroxymethyl 7 8 dihydropteridine  (cytosol)
   Genes: WP_067931851.1
2. Dihydropteroate synthase
   4-Aminobenzoate + 2 Amino 4 hydroxy 6 hydroxymethyl 7 8 dihydropteridine → Dihydropteroate + H2O  (cytosol)
   Genes: WP_067933518.1
Subsystem: Folate biosynthesis

1. DHORD3, EC 1.3.3.1
   (S)-Dihydroorotate + Menaquinone 6 ⇌ Orotate + Menaquinol 6  (cytosol)
   Genes: WP_067931890.1
Subsystem: UTP/CTP de novo Synthesis

1. 1,2-Dihydroxy-1,2-dihydrophenylacetyl-CoA Hydratase/Isomerase/Ketothiolase complex
   CoA + 2 H2O + 1,2-Dihydroxy-1,2-dihydrophenylacetyl-CoA → (3S)-3-Hydroxyadipyl-CoA + Acetyl-CoA + H+ + H2  (cytosol)
   Genes: WP_067932263.1 and WP_067932265.1 and WP_067935105.1
Subsystem: Phenylacetyl-CoA pathway

1. Dihydropyrimidinase (5,6-dihydrouracil), EC 3.5.2.2
   5,6-dihydrouracil + H2O → H+ + N-Carbamoyl-beta-alanine  (cytosol)
2. B-ureidopropionase, EC 3.5.1.6
   2 H+ + H2O + N-Carbamoyl-beta-alanine → Beta-Alanine + CO2 + Ammonium  (cytosol)
   Genes: WP_067935484.1
Subsystem: Pyrimidine catabolism

1. GTP cyclohydrolase II
   GTP + 3 H2O → Formate + 2 H+ + Diphosphate + 2 5 Diamino 6 hydroxy 4 5 phosphoribosylamino pyrimidine  (cytosol)
   Genes: WP_067932235.1
2. Diaminohydroxyphosphoribosylaminopyrimidine deaminase
   H+ + H2O + 2 5 Diamino 6 hydroxy 4 5 phosphoribosylamino pyrimidine → 5-Amino-6-(5'-phosphoribosylamino)uracil + Ammonium  (cytosol)
   Genes: WP_067932240.1
Subsystem: Riboflavin metabolism

1. Dehydroshikimate dehydratase, EC 4.2.1.118
   3-Dehydroshikimate → H2O + 3,4-Dihydroxybenzoate  (cytosol)
   Genes: WP_067931691.1
Subsystem: Aromatic Compounds Degradation, B Ketoadipate pathway

1. Decaprenyl synthase, EC 2.5.1.91
   Farnesyl diphosphate + 7 Isopentenyl diphosphate → 7 Diphosphate + All trans Decaprenyl diphosphate  (cytosol)
   Genes: WP_083520804.1
2. Undecaprenyl-diphosphate synthase
   Isopentenyl diphosphate + All trans Decaprenyl diphosphate → Diphosphate + Undecaprenyl diphosphate  (cytosol)
   Genes: WP_083520804.1
Subsystem: Polyprenyl Metabolism

1. Fatty acid biosynthesis (n-C16:1)
   2 H+ + Malonyl-[acyl-carrier protein] + Myristoyl-ACP (n-C14:0ACP) + NADPH → Acyl carrier protein + CO2 + H2O + Cis-hexadec-9-enoyl-[acyl-carrier protein] (n-C16:1) + NADP+  (cytosol)
Subsystem: Fatty acid synthesis

1. Formate dehydrogenase, EC 1.2.1.2
   Formate + NAD+ → CO2 + NADH  (cytosol)
   Genes: WP_067933532.1 and WP_083521270.1
Subsystem: Methane metabolism

1. Quinon:iron(III) oxidoreductase
   2 Fe3+ [extracellular space] + Ubiquinol [cytosol] → 2 Fe2+ [extracellular space] + 2 H+ [extracellular space] + Ubiquinone [cytosol]
2. Ferredoxin NADPH linked hydrogenase
   2 H2 + NADP+ + Ferredoxin (oxidized form 4:2) ⇌ 3 H+ + NADPH + Ferredoxin (reduced form 4:2)  (cytosol)
Subsystem: Energy Metabolism

1. FRDO, EC 1.18.1.2
   NADP+ + Reduced ferredoxin ⇌ H+ + NADPH + Oxidized ferredoxin  (cytosol)
Subsystem: Respiratory chain

1. D-galactarte transport via proton symport, reversible
   D-Galactarate [extracellular space] + H+ [extracellular space] ⇌ D-Galactarate [cytosol] + H+ [cytosol]
   Genes: WP_083521299.1
2. D-glucarate transport via proton symport, reversible
   D-Glucarate [extracellular space] + H+ [extracellular space] ⇌ D-Glucarate [cytosol] + H+ [cytosol]
   Genes: WP_067933262.1 or WP_083521299.1
Subsystem: Putative Transporters

1. Glycine cleavage complex, EC 2.1.2.10
   5,6,7,8-Tetrahydrofolate + S Aminomethyldihydrolipoylprotein → 5,10-Methylenetetrahydrofolate + Ammonium + Dihydrolipolprotein  (cytosol)
   Genes: WP_083520975.1
Subsystem: One carbon pool by folate

1. Glucan hydrolysis by beta-1,4- and beta-1,3 glucosidase
   3 H2O + Beta-1,3/1,4-glucan (Barley, n=4, Glc beta1->3,4 Glc) → 4 D-Glucose  (cytosol)
   Genes: WP_067935624.1
2. Glucan hydrolysis by beta-1,4- and beta-1,3 glucosidase
   5 H2O + Beta-1,3/1,4-glucan (Barley, n=6, Glc beta1->3,4 Glc) → 6 D-Glucose  (cytosol)
   Genes: WP_067935624.1
Subsystem: Glucan Metabolism

1. D glutamate transport in via proton symport
   H+ [extracellular space] + D-Glutamate [extracellular space] → D-Glutamate [cytosol] + H+ [cytosol]
Subsystem: DGLU transport

1. Glycerate kinase, EC 2.7.1.31
   ATP + (R)-Glycerate → 3-Phospho-D-glycerate + ADP + H+  (cytosol)
   Genes: WP_067934511.1
2. Glycolate dehydrogenase (NAD), EC 1.1.1.79
   Glyoxylate + H+ + NADH → Glycolate + NAD+  (cytosol)
   Genes: WP_083520895.1
Subsystem: Glyoxylate Metabolism

1. 2-hydroxyhepta-2,4-diene-1,7-dioate isomerase
   2-Hydroxyhepta-2-4-dienedioate ⇌ 2-Oxohept-3-ene-1,7-dioate  (cytosol)
   Genes: WP_067934640.1 or WP_067935393.1 or WP_083521208.1
2. 2-oxo-hept-3-ene-1,7-dioate hydratase, EC 4.2.1.-
   H2O + 2-Oxohept-3-ene-1,7-dioate → 2,4-Dihydroxyhept-2-enedioate  (cytosol)
   Genes: WP_067935920.1
Subsystem: Tyrosine metabolism

1. HSDx, EC 1.1.1.3
   L-Homoserine + NAD+ ⇌ L-Aspartate 4-semialdehyde + H+ + NADH  (cytosol)
   Genes: WP_067931832.1 or WP_083521145.1
2. L-allo-Threonine Aldolase, EC 4.1.2.5
   L-Allo-threonine → Acetaldehyde + Glycine  (cytosol)
Subsystem: Glycine, serine, alanine, and threonine metabolism

1. Laminaribiase
   H2O + Laminaribiose → 2 D-Glucose  (cytosol)
   Genes: WP_067935624.1
Subsystem: Laminarine Metabolism

1. Mehler reaction, EC 1.6.3.2
   H+ + NADPH + 0.5 O2 → H2O + NADP+  (cytosol)
   Genes: WP_067928989.1
Subsystem: Photosynthesis

1. Myo Inositol 1 phosphate synthase, EC 5.5.1.4
   D-Glucose 6-phosphate → 1D-myo-Inositol 1-phosphate  (cytosol)
   Genes: WP_067933433.1
Subsystem: Inositol phosphate metabolism

1. Mannitol dehydrogenase (fructose), EC 1.1.1.67
   NAD+ + D-Mannitol → D-Fructose + H+ + NADH  (cytosol)
   Genes: WP_067934147.1
2. Mannitol dehydrogenase, EC 1.1.1.255
   NAD+ + D-Mannitol ⇌ H+ + D-Mannose + NADH  (cytosol)
   Genes: WP_067934147.1
Subsystem: Mannitol Metabolism

1. NAPRTase, EC 2.4.2.11
   H+ + Nicotinate + 5-Phospho-alpha-D-ribose 1-diphosphate → Nicotinate D-ribonucleotide + Diphosphate  (cytosol)
   Genes: WP_083520851.1
Subsystem: Nicotinate and nicotinamide metabolism

1. Ammomnium proton dissociation
   H+ + Ammonia ⇌ Ammonium  (cytosol)
   Genes: none (spontaneous)
Subsystem: Other

1. Nicotinamide ribonucleotide phosphohydrolase, EC 3.1.3.5
   H2O + NMN → Phosphate + N Ribosylnicotinamide C11H15N2O5  (cytosol)
   Genes: WP_067932826.1 or WP_083521198.1
Subsystem: NAD Metabolism

1. Nucleoside-triphosphatase (ATP), EC 3.6.4.9
   ATP + H2O → ADP + H+ + Phosphate  (cytosol)
   Genes: WP_067931033.1 or WP_067931500.1 or WP_067936236.1
2. ATP maintenance requirement, EC 3.6.1.15, 3.6.1.3, 3.6.1.5
   ATP + H2O → ADP + H+ + Phosphate  (cytosol)
   Genes: none (spontaneous)
Subsystem: Biomass and maintenance functions

1. NTRARz
   Nitrate + Reduced thioredoxin → H2O + Nitrite + Oxidized thioredoxin  (cytosol)
   Genes: WP_067931917.1
Subsystem: Nitrite metabolism

1. Oxalate decarboxylase, EC 4.1.1.2
   H+ + Oxalate → CO2 + Formate  (cytosol)
   Genes: WP_067933780.1
Subsystem: Photorespiration/Glyoxylate Degredation

1. Phenylacetic acid transport via outer membrane porin
   Phenylacetic acid [extracellular space] ⇌ Phenylacetic acid [periplasm]
   Genes: WP_067933955.1
Subsystem: Aromatic Acid Breakdown

1. Pyruvate dehydrogenase (lipoamide), EC 1.2.4.1
   H+ + Pyruvate + Lipoamide → CO2 + S-Acetyldihydrolipoamide  (cytosol)
2. Pyruvate dehydrogenase (dihydrolipoamide) reversible, EC 2.3.1.12
   CoA + S-Acetyldihydrolipoamide ⇌ Acetyl-CoA + Dihydrolipoamide  (cytosol)
Subsystem: Gluconeogenesis

1. Phenylacetyl-CoA oxygenase/reductase
   H2 + O2 + Phenylacetyl-CoA → 1,2-Dihydroxy-1,2-dihydrophenylacetyl-CoA  (cytosol)
Subsystem: Phenylalanine metabolism

1. Pyridoxine oxidase, EC 1.4.3.5
   O2 + Pyridoxine → Hydrogen peroxide + Pyridoxal  (cytosol)
   Genes: WP_067930082.1
Subsystem: Vitamin B6 metabolism

1. D-sorbitol transport via PEP:Pyr PTS
   Phosphoenolpyruvate [cytosol] + D-Sorbitol [extracellular space] → Pyruvate [cytosol] + D-Sorbitol 6-phosphate [cytosol]
Subsystem: PEP-dependent transporter

1. Succinyl-coA reductase (NADPH), EC 1.2.1.76
   H+ + NADPH + Succinyl-CoA ⇌ CoA + NADP+ + Succinic semialdehyde  (cytosol)
   Genes: WP_067933818.1
Subsystem: Oxidoreduction of electron transfer metabolites

1. Ferredoxin-sulfite reductase, EC 1.8.7.1
   8 H+ + Sulfite + 6 Reduced ferredoxin → 3 H2O + Hydrogen sulfide + 6 Oxidized ferredoxin  (cytosol)
   Genes: WP_067935363.1
Subsystem: Sulfur Cysteine and methionine metabolism

1. Hydrogen peroxide reductase (thioredoxin), EC 1.11.1.16
   Hydrogen peroxide + Reduced thioredoxin → 2 H2O + Oxidized thioredoxin  (cytosol)
   Genes: (WP_067923097.1 and WP_067932050.1) or (WP_067931824.1 and WP_067932050.1) or (WP_067932050.1 and WP_067934354.1)
Subsystem: Cofactor and Prosthetic Group Metabolism

1. Thiaminase, EC 3.5.99.2
   H2O + Thiamin → 4-Amino-5-hydroxymethyl-2-methylpyrimidine + 4-Methyl-5-(2-hydroxyethyl)-thiazole + H+  (cytosol)
   Genes: WP_067930717.1
Subsystem: Thiamine metabolism

1. UDP-N-acetyl-D-glucosamine 2-epimerase (Hydrolysis), EC 5.1.3.7
   H2O + UDP-N-acetyl-D-glucosamine → N-Acetyl-D-mannosamine + H+ + UDP  (cytosol)
   Genes: WP_067930545.1
Subsystem: Aminosugar metabolism

1. Urease, EC 3.5.1.5
   2 H+ + H2O + Urea → CO2 + 2 Ammonium  (cytosol)
   Genes: WP_067927489.1 and WP_067932777.1 and WP_067932779.1
Subsystem: UREA CYCLE